MapMan bin: Solute transport > carrier-mediated transport > CDF superfamily > CaCA family > magnesium cation:proton antiporter (MHX)
Species: Chara braunii
Database: MapMan bin assignment (PLAZA 5.0)
Identifier: 24.2.9.1.3
Parent bin: Solute transport > carrier-mediated transport > CDF superfamily > CaCA family

Genes assigned to this bin (1):
- CBR_g22437
